D-alanine biosynthesis in Silvibacterium dinghuense

Class: Amino-acid biosynthesis. Proteins placed by automatic annotation (unreviewed entries).

Sub-pathway: D-alanine from L-alanine
Step 1 of 1: alanine racemase (EC 5.1.1.1). Genes: alr (ESZ00_07565, A0A4Q1SJV2)
  L-alanine = D-alanine [RHEA:20249]
